Sediminibacterium longum KACHI17

Carbohydrate-active enzymes of this genome, by CAZy family (locus or protein name [GenBank protein]).
Taxonomy ID: 1751071
Lineage: cellular organisms; Bacteria; Pseudomonadati; FCB group; Bacteroidota/Chlorobiota group; Bacteroidota; Chitinophagia; Chitinophagales; Chitinophagaceae; Sediminibacterium
Glycoside Hydrolases (GH) in 27 proteins; GlycosylTransferases (GT) in 45 proteins; Carbohydrate Esterases (CE) in 4 proteins; Carbohydrate-Binding Modules (CBM) in 5 proteins

GH1 (1): KACHI17_10640 [BFG70183.1]
GH3 (2): KACHI17_22690 [BFG71388.1]; KACHI17_00690 [BFG69188.1]
GH9 (1): KACHI17_21870 [BFG71306.1]
GH13 (4): KACHI17_14570 [BFG70576.1]; KACHI17_09710 [BFG70090.1]; KACHI17_08790 [BFG69998.1]; KACHI17_02860 (MalL) [BFG69405.1]
GH16 (1): KACHI17_10560 [BFG70175.1]
GH20 (1): KACHI17_03750 [BFG69494.1]
GH23 (1): KACHI17_24210 [BFG71540.1]
GH24 (1): KACHI17_04930 [BFG69612.1]
GH25 (1): KACHI17_16960 [BFG70815.1]
GH29 (1): KACHI17_03650 [BFG69484.1]
GH32 (1): KACHI17_14820 [BFG70601.1]
GH33 (1): KACHI17_19240 [BFG71043.1]
GH37 (1): KACHI17_10610 [BFG70180.1]
GH43 (1): KACHI17_06910 [BFG69810.1]
GH65 (1): KACHI17_14630 [BFG70582.1]
GH73+CBM50 (1): KACHI17_01350 [BFG69254.1]
GH109 (1): KACHI17_00250 [BFG69144.1]
GH171 (3): KACHI17_01860 [BFG69305.1]; KACHI17_07490 (fragment) [BFG69868.1]; KACHI17_26290 [BFG71748.1]
GT1 (2): KACHI17_02110 [BFG69330.1]; KACHI17_21810 [BFG71300.1]
GT2 (17): KACHI17_07340 [BFG69853.1]; KACHI17_21600 [BFG71279.1]; KACHI17_10460 [BFG70165.1]; KACHI17_12250 [BFG70344.1]; KACHI17_20380 [BFG71157.1]; KACHI17_20220 [BFG71141.1]; KACHI17_12420 [BFG70361.1]; KACHI17_14770 [BFG70596.1]; KACHI17_17170 [BFG70836.1]; KACHI17_12470 (fragment) [BFG70366.1]; KACHI17_15930 [BFG70712.1]; KACHI17_17200 [BFG70839.1]; KACHI17_04220 [BFG69541.1]; KACHI17_04100 [BFG69529.1]; KACHI17_12430 [BFG70362.1]; KACHI17_03900 (fragment) [BFG69509.1]; KACHI17_03960 [BFG69515.1]
GT4 (8): KACHI17_03970 [BFG69516.1]; KACHI17_13700 (BshA) [BFG70489.1]; KACHI17_04210 [BFG69540.1]; KACHI17_05050 [BFG69624.1]; KACHI17_12290 [BFG70348.1]; KACHI17_17190 [BFG70838.1]; KACHI17_12270 [BFG70346.1]; KACHI17_17560 (fragment) [BFG70875.1]
GT5 (2): KACHI17_09310 (fragment) [BFG70050.1]; KACHI17_08820 (GlgA) [BFG70001.1]
GT9 (2): KACHI17_11090 [BFG70228.1]; KACHI17_25630 [BFG71682.1]
GT19 (1): KACHI17_26400 (LpxB) [BFG71759.1]
GT26 (1): KACHI17_12300 [BFG70349.1]
GT28 (1): KACHI17_11970 (MurG) [BFG70316.1]
GT30 (1): KACHI17_01760 (fragment) [BFG69295.1]
GT35 (1): KACHI17_08200 (GlgP) [BFG69939.1]
GT51 (2): KACHI17_09540 [BFG70073.1]; KACHI17_20170 [BFG71136.1]
GT81 (1): KACHI17_06150 [BFG69734.1]
GT119 (2): KACHI17_23090 (RodA) [BFG71428.1]; KACHI17_11980 [BFG70317.1]
GTnc (4): KACHI17_08590 [BFG69978.1]; KACHI17_08580 [BFG69977.1]; KACHI17_17230 [BFG70842.1]; KACHI17_11510 [BFG70270.1]
CE4 (1): KACHI17_12940 (fragment) [BFG70413.1]
CE9 (1): KACHI17_20260 (NagA) [BFG71145.1]
CE11 (1): KACHI17_14080 [BFG70527.1]
CE14 (1): KACHI17_04470 (Bshb1) [BFG69566.1]
CBM20+CBM20+GH77 (1): KACHI17_05710 [BFG69690.1]
CBM48+GH13 (1): KACHI17_18430 (PulA) [BFG70962.1]
CBMnc (1): KACHI17_18980 [BFG71017.1]
CBMnc+GH13 (1): KACHI17_08710 (GlgB) [BFG69990.1]